Organism: Gymnodinialimonas ceratoperidinii. Proteins placed by automatic annotation (unreviewed entries).

Other members. Genes: KYE46_16410 (A0A8F6TXD1)

Pathway: methylamine degradation (one-carbon metabolism) in Gymnodinialimonas ceratoperidinii.
